Organism: Streptomyces actuosus. Proteins placed by automatic annotation (unreviewed entries).

Member: purine-nucleoside phosphorylase (EC 2.4.2.1). Genes: DMT42_16875 (A0A2U9P3I5)
  a purine D-ribonucleoside + phosphate = a purine nucleobase + alpha-D-ribose 1-phosphate [RHEA:19805]
Member: purine-nucleoside phosphorylase (EC 2.4.2.1). Genes: DMT42_24485 (A0A2U9P7Q1)
  a purine 2'-deoxy-D-ribonucleoside + phosphate = a purine nucleobase + 2-deoxy-alpha-D-ribose 1-phosphate [RHEA:36431]

Pathway: purine nucleoside salvage (purine metabolism) in Streptomyces actuosus.
